Organism: Bos taurus

Inferred computationally, by protein orthology, from the curated human pathway; names of forms and residue numbers follow that pathway's proteins.

Steps in order:

Reaction 1: TNF:TNFR1:TRADD:TRAF2:RIPK1 recruits BIRC2/3 (cIAP1/2)
Inputs: BIRC2,3,4 [cytosol] + TNF-α:TNFR1:TRADD:RIPK1:TRAF2 [plasma membrane]
Outputs: TNF-α:TNFR1:TRADD:RIP1:TRAF2:BIRC2/3 [plasma membrane]
Activators (+): TRAF1 [cytosol]
Where:
  BIRC2,3,4 = any of BIRC2, BIRC3, XIAP
  TNF-α:TNFR1:TRADD:RIPK1:TRAF2 = complex of 3 TRADD, RIPK1, 3 TRAF2, TNF-α trimer:TNFR1 trimer
  TNF-α trimer:TNFR1 trimer = any of TNF-α:TNFR1, soluble TNF-α:TNFR1
  TNF-α:TNFR1 = complex of 3 TNFRSF1A(30-45), TNF(1-233) trimer
  TNF(1-233) trimer = complex of 3 TNF(1-233)
  soluble TNF-α:TNFR1 = complex of TNF-α trimer, soluble form, 3 TNFRSF1A(30-45)
  TNF-α trimer, soluble form = complex of 3 TNF(77-233)
  TNF-α:TNFR1:TRADD:RIP1:TRAF2:BIRC2/3 = complex of BIRC2,3,4, TNF-α:TNFR1:TRADD:RIPK1:TRAF2
Evidence (PubMed): 20385093, 16282325
Follows, from another pathway: TNF:TNFR1 binds TRADD, TRAF2 and RIPK1
Next: step 2

Reaction 2: BIRC(cIAP1/2) ubiquitinates RIPK1
Inputs: TNF-α:TNFR1:TRADD:RIP1:TRAF2:BIRC2/3 [plasma membrane] + K63polyUb [cytosol]
Outputs: TNF-α:TNFR1:TRADD:K63polyUb-RIPK1:BIRC2,3,4 [plasma membrane]
Catalyst: TNF-α:TNFR1:TRADD:RIP1:TRAF2:BIRC2/3 [plasma membrane], ubiquitin-protein transferase activity (active unit: BIRC2,3,4) (EC 6.3.2.19)
Where:
  TNF-α:TNFR1:TRADD:K63polyUb-RIPK1:BIRC2,3,4 = complex of K63polyUb-RIPK1, 3 TRADD, 3 TRAF2, BIRC2,3,4, TNF-α trimer:TNFR1 trimer
  K63polyUb-RIPK1: with ubiquitinylated lysine at 377
Evidence (PubMed): 15258597, 20385093, 23459942, 32999468, 31519886, 16282325, 18621737, 31519887, 16603398, 24098568, 21113135, 20185725, 18570872
Next: step 3, step 4
Leads on, in another pathway, to: K63polyUb-RIPK1 is deubiquitinated; CLIP3 and CYLD bind TNF signaling complex

Reaction 3: TNF:TNFR1:TRADD:TRAF2:RIPK1 binds LUBAC
Inputs: TNF-α:TNFR1:TRADD:K63polyUb-RIPK1:BIRC2,3,4 [plasma membrane] + LUBAC [cytosol]
Outputs: TNF:TNFR1:TRADD:TRAF2:BIRC2/3:K63polyUB-RIP1:LUBAC [plasma membrane]
Where:
  LUBAC = complex of SHARPIN, RBCK1, RNF31
  TNF:TNFR1:TRADD:TRAF2:BIRC2/3:K63polyUB-RIP1:LUBAC = complex of TNF-α:TNFR1:TRADD:K63polyUb-RIPK1:BIRC2,3,4, LUBAC
Evidence (PubMed): 20005846, 24576094, 22791023, 24469399, 21455181, 22430200, 24141947, 17006537, 23104095, 22420778, 21455180, 22863777, 21455173, 24030825
Next: step 4, step 5
Leads on, in another pathway, to: LUBAC ubiquitinates RIPK1 at K627

Reaction 4: TNF:TNFR1:TRADD:TRAF2:K63polyUb-RIPK1:BIRC2/3:LUBAC recruits TAK1 complex
Inputs: TAK1 complex [cytosol] + TNF:TNFR1:TRADD:TRAF2:BIRC2/3:K63polyUB-RIP1:LUBAC [plasma membrane]
Outputs: TNF:TNFR1:TRADD:TRAF2:K63polyUb-RIP1:LUBAC:BIRC2/3:TAB1:TAK1:TAB2/3 [plasma membrane]
Inhibitors (-): RIPK1 deubiquitinases [cytosol]
Where:
  TAK1 complex = complex of TAB1, MAP3K7, TAB2,TAB3
  TAB2,TAB3 = any of TAB2, TAB3
  TNF:TNFR1:TRADD:TRAF2:K63polyUb-RIP1:LUBAC:BIRC2/3:TAB1:TAK1:TAB2/3 = complex of TAK1 complex, TNF:TNFR1:TRADD:TRAF2:BIRC2/3:K63polyUB-RIP1:LUBAC
  RIPK1 deubiquitinases = any of CYLD, A0A3Q1NKI9, USP4, USP21, USP2, OTUD7B, OTUD1
Evidence (PubMed): 16953224, 16543241, 16260783

Reaction 5: TNF:TNFR1:TRADD:TRAF2:K63polyUb-RIPK1:BIRC2,3:LUBAC recruits IKKA:IKBKB:IKBKG
Inputs: CHUK:IKBKB:IKBKG [cytosol] + TNF:TNFR1:TRADD:TRAF2:BIRC2/3:K63polyUB-RIP1:LUBAC [plasma membrane]
Outputs: TNFα:TNFR1:TRADD:K63polyUb-RIPK1:BIRC2/3:CHUK:IKBKB:IKBKG [plasma membrane]
Activators (+): TNF-alpha:TNFR1:TRADD:K63,M1polyUb-RIPK1:BIRC2,3,4:LUBAC [plasma membrane]
Inhibitors (-): RACK1 [cytosol] | TNF:TNFR1:TRADD:TRAF2:BIRC2/3:polyUB-RIPK1:LUBAC:OPTN [plasma membrane] | RIPK1 deubiquitinases [cytosol]
Where:
  CHUK:IKBKB:IKBKG = complex of CHUK, IKBKB, IKBKG
  TNFα:TNFR1:TRADD:K63polyUb-RIPK1:BIRC2/3:CHUK:IKBKB:IKBKG = complex of CHUK:IKBKB:IKBKG, TNF:TNFR1:TRADD:TRAF2:BIRC2/3:K63polyUB-RIP1:LUBAC
  TNF:TNFR1:TRADD:TRAF2:BIRC2/3:polyUB-RIPK1:LUBAC:OPTN = complex of OPTN, TNF:TNFR1:TRADD:TRAF2:BIRC2/3:polyUb-RIPK1:LUBAC
  TNF:TNFR1:TRADD:TRAF2:BIRC2/3:polyUb-RIPK1:LUBAC = any of TNF-alpha:TNFR1:TRADD:K63,M1polyUb-RIPK1:BIRC2,3,4:LUBAC, TNF:TNFR1:TRADD:TRAF2:BIRC2/3:K63polyUB-RIP1:LUBAC, TNF-alpha:TNFR1:TRADD:K63,M1polyUb-RIPK1:BIRC2,3,4:LUBAC:SPATA2:CYLD
  TNF-alpha:TNFR1:TRADD:K63,M1polyUb-RIPK1:BIRC2,3,4:LUBAC = complex of 3 TRADD, K63,M1polyUb-RIPK1, 3 TRAF2, BIRC2,3,4, LUBAC, TNF-α trimer:TNFR1 trimer
  K63,M1polyUb-RIPK1: with ubiquitinylated lysine at 377, ubiquitinylated lysine at 627
  TNF-alpha:TNFR1:TRADD:K63,M1polyUb-RIPK1:BIRC2,3,4:LUBAC:SPATA2:CYLD = complex of 3 TRADD, K63,M1polyUb-RIPK1, 3 TRAF2, BIRC2,3,4, TNF-α trimer:TNFR1 trimer, CYLD:SPATA2:LUBAC
  CYLD:SPATA2:LUBAC = complex of 2 CYLD, 2 LUBAC, 2 SPATA2
Evidence (PubMed): 16603398, 20005846, 24469399, 24030825, 17006537, 22420778

Genes (29): A0A3Q1NKI9, BIRC2, BIRC3, CHUK, CYLD, IKBKB, IKBKG, MAP3K7, OPTN, OTUD1, OTUD7B, RACK1, RBCK1, RIPK1, RNF31, SHARPIN, SPATA2, TAB1, TAB2, TAB3, TNF, TNFRSF1A, TRADD, TRAF1, TRAF2, USP2, USP21, USP4, XIAP

Name of the pathway: TNFR1-induced NF-kappa-B signaling pathway
Reactome R-BTA-5357956; GO: canonical NF-kappaB signal transduction (GO:0007249)

Parent pathway: TNF signaling

Evidence (PubMed): 15258597, 16953224, 16987412, 21144616, 12167698, 24324544, 11463813, 24587316, 19643665, 11813164, 9933632, 22711527, 17121845, 17306544, 12887920, 16603398, 10954916, 15131058, 15357952, 10733571, 16547522, 11359904, 16260783, 17440097